Coenzyme A biosynthesis in Hymenobacter ginkgonis

Class: Cofactor biosynthesis. Proteins placed by automatic annotation (unreviewed entries).

Sub-pathway: CoA from (R)-pantothenate
Step 1 of 5: pantothenate kinase (EC 2.7.1.33). Genes: coaX (GO988_07945, A0A7K1TCZ9)
  (R)-pantothenate + ATP = (R)-4'-phosphopantothenate + ADP + H(+) [RHEA:16373]
Step 4 of 5: pantetheine-phosphate adenylyltransferase (EC 2.7.7.3). Genes: coaD (GO988_13140, A0A7K1TFT4)
  (R)-4'-phosphopantetheine + ATP + H(+) = 3'-dephospho-CoA + diphosphate [RHEA:19801]
Step 5 of 5: dephospho-CoA kinase (EC 2.7.1.24). Genes: coaE (GO988_09200, A0A7K1TDL9)
  3'-dephospho-CoA + ATP = ADP + CoA + H(+) [RHEA:18245]
